Cell Envelope Biosynthesis in Virgibacillus dokdonensis Marseille P2545
Subsystem of EMBL GEMs Virgibacillus dokdonensis Marseille P2545, a genome-scale metabolic model of Virgibacillus dokdonensis Marseille P2545. It holds 91 reactions and 35 genes.
The model file names no subsystems; reactions are grouped by the subsystem or pathway that their identifiers have in BiGG, VMH, KEGG or MetaCyc, so a group may be only a fragment of its pathway.

1. 3-oxoacyl-[acyl-carrier-protein] reductase (n-C4:0), EC 1.1.1.100
   Acetoacetyl-ACP + H+ + NADPH ⇌ (3R)-3-Hydroxyacyl-[acyl-carrier protein] + NADP+  (cytosol)
   Genes: WP_077702815.1 or WP_077703938.1 or WP_077706087.1

2. 3-hydroxyacyl-[acyl-carrier-protein] dehydratase (n-C4:0), EC 4.2.1.58
   (3R)-3-Hydroxyacyl-[acyl-carrier protein] → But-2-enoyl-[acyl-carrier protein] + H2O  (cytosol)

3. Enoyl-[acyl-carrier-protein] reductase (NADH) (n-C4:0), EC 2.3.1.-
   But-2-enoyl-[acyl-carrier protein] + H+ + NADH → Butyryl-ACP (n-C4:0ACP) + NAD+  (cytosol)
   Genes: WP_077705887.1

4. 3-oxoacyl-[acyl-carrier-protein] synthase (n-C6:0), EC 2.3.1.86
   Butyryl-ACP (n-C4:0ACP) + H+ + Malonyl-[acyl-carrier protein] → 3-Oxohexanoyl-[acyl-carrier protein] + Acyl carrier protein + CO2  (cytosol)
   Genes: WP_077702811.1

5. 3-oxoacyl-[acyl-carrier-protein] reductase (n-C6:0), EC 2.3.1.86
   3-Oxohexanoyl-[acyl-carrier protein] + H+ + NADPH ⇌ (R)-3-Hydroxyhexanoyl-[acyl-carrier protein] + NADP+  (cytosol)
   Genes: WP_077702815.1 or WP_077703938.1 or WP_077706087.1

6. 3-hydroxyacyl-[acyl-carrier-protein] dehydratase (n-C6:0), EC 4.2.1.59
   (R)-3-Hydroxyhexanoyl-[acyl-carrier protein] → H2O + Trans-Hex-2-enoyl-[acyl-carrier protein]  (cytosol)

7. Enoyl-[acyl-carrier-protein] reductase (NADH) (n-C6:0), EC 2.3.1.-
   H+ + NADH + Trans-Hex-2-enoyl-[acyl-carrier protein] → Hexanoyl-ACP (n-C6:0ACP) + NAD+  (cytosol)
   Genes: WP_077705887.1

8. 3-oxoacyl-[acyl-carrier-protein] synthase (n-C8:0), EC 2.3.1.86
   H+ + Hexanoyl-ACP (n-C6:0ACP) + Malonyl-[acyl-carrier protein] → 3-Oxooctanoyl-[acyl-carrier protein] + Acyl carrier protein + CO2  (cytosol)
   Genes: WP_077702811.1

9. 3-oxoacyl-[acyl-carrier-protein] reductase (n-C8:0), EC 2.3.1.86
   3-Oxooctanoyl-[acyl-carrier protein] + H+ + NADPH ⇌ (R)-3-Hydroxyoctanoyl-[acyl-carrier protein] + NADP+  (cytosol)
   Genes: WP_077702815.1 or WP_077703938.1 or WP_077706087.1

10. 3-hydroxyacyl-[acyl-carrier-protein] dehydratase (n-C8:0), EC 4.2.1.59
   (R)-3-Hydroxyoctanoyl-[acyl-carrier protein] → H2O + Trans-Oct-2-enoyl-[acyl-carrier protein]  (cytosol)

11. Enoyl-[acyl-carrier-protein] reductase (NADH) (n-C8:0), EC 2.3.1.-
   H+ + NADH + Trans-Oct-2-enoyl-[acyl-carrier protein] → NAD+ + Octanoyl-ACP (n-C8:0ACP)  (cytosol)
   Genes: WP_077705887.1

12. 3-oxoacyl-[acyl-carrier-protein] synthase (n-C10:0), EC 2.3.1.86
   H+ + Malonyl-[acyl-carrier protein] + Octanoyl-ACP (n-C8:0ACP) → 3-Oxodecanoyl-[acyl-carrier protein] + Acyl carrier protein + CO2  (cytosol)
   Genes: WP_077702811.1

13. 3-oxoacyl-[acyl-carrier-protein] reductase (n-C10:0), EC 2.3.1.86
   3-Oxodecanoyl-[acyl-carrier protein] + H+ + NADPH ⇌ (R)-3-Hydroxydecanoyl-[acyl-carrier protein] + NADP+  (cytosol)
   Genes: WP_077702815.1 or WP_077703938.1 or WP_077706087.1

14. 3-hydroxyacyl-[acyl-carrier-protein] dehydratase (n-C10:0), EC 4.2.1.59
   (R)-3-Hydroxydecanoyl-[acyl-carrier protein] → H2O + Trans-Dec-2-enoyl-[acyl-carrier protein]  (cytosol)

15. Enoyl-[acyl-carrier-protein] reductase (NADH) (n-C10:0), EC 2.3.1.-
   H+ + NADH + Trans-Dec-2-enoyl-[acyl-carrier protein] → Decanoyl-ACP (n-C10:0ACP) + NAD+  (cytosol)
   Genes: WP_077705887.1

16. 3-oxoacyl-[acyl-carrier-protein] synthase (n-C12:0), EC 2.3.1.86
   Decanoyl-ACP (n-C10:0ACP) + H+ + Malonyl-[acyl-carrier protein] → 3-Oxododecanoyl-[acyl-carrier protein] + Acyl carrier protein + CO2  (cytosol)
   Genes: WP_077702811.1

17. 3-oxoacyl-[acyl-carrier-protein] reductase (n-C12:0), EC 2.3.1.86
   3-Oxododecanoyl-[acyl-carrier protein] + H+ + NADPH ⇌ (R)-3-Hydroxydodecanoyl-[acyl-carrier protein] + NADP+  (cytosol)
   Genes: WP_077702815.1 or WP_077703938.1 or WP_077706087.1

18. 3-hydroxyacyl-[acyl-carrier-protein] dehydratase (n-C12:0), EC 4.2.1.59
   (R)-3-Hydroxydodecanoyl-[acyl-carrier protein] → H2O + Trans-Dodec-2-enoyl-[acyl-carrier protein]  (cytosol)

19. Enoyl-[acyl-carrier-protein] reductase (NADH) (n-C12:0), EC 2.3.1.-
   H+ + NADH + Trans-Dodec-2-enoyl-[acyl-carrier protein] → Dodecanoyl-ACP (n-C12:0ACP) + NAD+  (cytosol)
   Genes: WP_077705887.1

20. 3-oxoacyl-[acyl-carrier-protein] synthase (n-C14:0), EC 2.3.1.86
   Dodecanoyl-ACP (n-C12:0ACP) + H+ + Malonyl-[acyl-carrier protein] → 3-Oxotetradecanoyl-[acyl-carrier protein] + Acyl carrier protein + CO2  (cytosol)
   Genes: WP_077702811.1

21. 3-oxoacyl-[acyl-carrier-protein] reductase (n-C14:0), EC 2.3.1.86
   3-Oxotetradecanoyl-[acyl-carrier protein] + H+ + NADPH ⇌ (R)-3-Hydroxytetradecanoyl-[acyl-carrier protein] + NADP+  (cytosol)
   Genes: WP_077702815.1 or WP_077703938.1 or WP_077706087.1

22. 3-hydroxyacyl-[acyl-carrier-protein] dehydratase (n-C14:0), EC 4.2.1.59
   (R)-3-Hydroxytetradecanoyl-[acyl-carrier protein] → H2O + Trans-Tetradec-2-enoyl-[acyl-carrier protein]  (cytosol)

23. Enoyl-[acyl-carrier-protein] reductase (NADH) (n-C14:0), EC 2.3.1.-
   H+ + NADH + Trans-Tetradec-2-enoyl-[acyl-carrier protein] → Myristoyl-ACP (n-C14:0ACP) + NAD+  (cytosol)
   Genes: WP_077705887.1

24. 3-oxoacyl-[acyl-carrier-protein] synthase (n-C16:0), EC 2.3.1.86
   H+ + Malonyl-[acyl-carrier protein] + Myristoyl-ACP (n-C14:0ACP) → 3-Oxohexadecanoyl-[acyl-carrier protein] + Acyl carrier protein + CO2  (cytosol)
   Genes: WP_077702811.1

25. 3-oxoacyl-[acyl-carrier-protein] reductase (n-C16:0), EC 2.3.1.86
   3-Oxohexadecanoyl-[acyl-carrier protein] + H+ + NADPH ⇌ R-3-hydroxypalmitoyl-[acyl-carrier protein] + NADP+  (cytosol)
   Genes: WP_077702815.1 or WP_077703938.1 or WP_077706087.1

26. 3-hydroxyacyl-[acyl-carrier-protein] dehydratase (n-C16:0), EC 4.2.1.59
   R-3-hydroxypalmitoyl-[acyl-carrier protein] → H2O + Trans-Hexadec-2-enoyl-[acyl-carrier protein]  (cytosol)

27. Enoyl-[acyl-carrier-protein] reductase (NADH) (n-C16:0), EC 1.3.1.9
   H+ + NADH + Trans-Hexadec-2-enoyl-[acyl-carrier protein] → NAD+ + Palmitoyl-ACP (n-C16:0ACP)  (cytosol)
   Genes: WP_077705887.1

28. 3-oxoacyl-[acyl-carrier-protein] synthase (n-C18:0), EC 2.3.1.41
   H+ + Malonyl-[acyl-carrier protein] + Palmitoyl-ACP (n-C16:0ACP) → 3-Oxooctadecanoyl-[acyl-carrier protein] + Acyl carrier protein + CO2  (cytosol)
   Genes: WP_077702811.1

29. 3-oxoacyl-[acyl-carrier-protein] reductase (n-C18:0), EC 1.1.1.100
   3-Oxooctadecanoyl-[acyl-carrier protein] + H+ + NADPH ⇌ (R)-3-Hydroxyoctadecanoyl-[acyl-carrier protein] + NADP+  (cytosol)
   Genes: WP_077702815.1 or WP_077703938.1 or WP_077706087.1

30. 3-hydroxyacyl-[acyl-carrier-protein] dehydratase (n-C18:0), EC 4.2.1.61
   (R)-3-Hydroxyoctadecanoyl-[acyl-carrier protein] → H2O + Trans-octadec-2-enoyl-[acyl-carrier protein]  (cytosol)

31. Enoyl-[acyl-carrier-protein] reductase (NADH) (n-C18:0), EC 1.3.1.9
   H+ + NADH + Trans-octadec-2-enoyl-[acyl-carrier protein] → NAD+ + Octadecanoyl-ACP (n-C18:0ACP)  (cytosol)
   Genes: WP_077705887.1

32. Acyl-[acyl-carrier-protein] synthetase  (n-C18:0), EC 6.2.1.20
   Acyl carrier protein + ATP + Octadecanoate (n-C18:0) → AMP + Octadecanoyl-ACP (n-C18:0ACP) + Diphosphate  (cytosol)

33. Trans-2-decenoyl-ACP isomerase
   Trans-Dec-2-enoyl-[acyl-carrier protein] ⇌ Cis-dec-3-enoyl-[acyl-carrier protein] (n-C10:1)  (cytosol)

34. 3-oxoacyl-[acyl-carrier-protein] synthase (n-C12:1), EC 2.3.1.41
   Cis-dec-3-enoyl-[acyl-carrier protein] (n-C10:1) + H+ + Malonyl-[acyl-carrier protein] → 3-oxo-cis-dodec-5-enoyl-[acyl-carrier protein] + Acyl carrier protein + CO2  (cytosol)
   Genes: WP_077702811.1

35. 3-oxoacyl-[acyl-carrier-protein] reductase (n-C12:1), EC 1.1.1.100
   3-oxo-cis-dodec-5-enoyl-[acyl-carrier protein] + H+ + NADPH → (R)-3-hydroxy-cis-dodec-5-enoyl-[acyl-carrier protein] + NADP+  (cytosol)
   Genes: WP_077702815.1 or WP_077703938.1 or WP_077706087.1

36. 3-hydroxyacyl-[acyl-carrier-protein] dehydratase (n-C12:1), EC 4.2.1.61
   (R)-3-hydroxy-cis-dodec-5-enoyl-[acyl-carrier protein] → H2O + Trans-3-cis-5-dodecenoyl-[acyl-carrier protein]  (cytosol)

37. Enoyl-[acyl-carrier-protein] reductase (NADH) (n-C12:1), EC 1.3.1.9
   H+ + NADH + Trans-3-cis-5-dodecenoyl-[acyl-carrier protein] → Cis-dodec-5-enoyl-[acyl-carrier protein] (n-C12:1) + NAD+  (cytosol)
   Genes: WP_077705887.1

38. 3-oxoacyl-[acyl-carrier-protein] synthase (n-C14:1), EC 2.3.1.41
   Cis-dodec-5-enoyl-[acyl-carrier protein] (n-C12:1) + H+ + Malonyl-[acyl-carrier protein] → 3-oxo-cis-myristol-7-eoyl-[acyl-carrier protein] + Acyl carrier protein + CO2  (cytosol)
   Genes: WP_077702811.1

39. 3-oxoacyl-[acyl-carrier-protein] reductase (n-C14:1), EC 1.1.1.100
   3-oxo-cis-myristol-7-eoyl-[acyl-carrier protein] + H+ + NADPH → (R)-3-hydroxy-cis-myristol-7-eoyl-[acyl-carrier protein] + NADP+  (cytosol)
   Genes: WP_077702815.1 or WP_077703938.1 or WP_077706087.1

40. 3-hydroxyacyl-[acyl-carrier-protein] dehydratase (n-C14:1), EC 4.2.1.61
   (R)-3-hydroxy-cis-myristol-7-eoyl-[acyl-carrier protein] → H2O + Trans-3-cis-7-myristoleoyl-[acyl-carrier protein]  (cytosol)

41. Enoyl-[acyl-carrier-protein] reductase (NADH) (n-C14:1), EC 1.3.1.9
   H+ + NADH + Trans-3-cis-7-myristoleoyl-[acyl-carrier protein] → NAD+ + Cis-tetradec-7-enoyl-[acyl-carrier protein] (n-C14:1)  (cytosol)
   Genes: WP_077705887.1

42. 3-oxoacyl-[acyl-carrier-protein] synthase (n-C16:1), EC 2.3.1.41
   H+ + Malonyl-[acyl-carrier protein] + Cis-tetradec-7-enoyl-[acyl-carrier protein] (n-C14:1) → 3-oxo-cis-palm-9-eoyl-[acyl-carrier protein] + Acyl carrier protein + CO2  (cytosol)
   Genes: WP_077702811.1

43. 3-oxoacyl-[acyl-carrier-protein] reductase (n-C16:1), EC 1.1.1.100
   3-oxo-cis-palm-9-eoyl-[acyl-carrier protein] + H+ + NADPH → (R)-3-hydroxy-cis-palm-9-eoyl-[acyl-carrier protein] + NADP+  (cytosol)
   Genes: WP_077702815.1 or WP_077703938.1 or WP_077706087.1

44. 3-hydroxyacyl-[acyl-carrier-protein] dehydratase (n-C16:1), EC 4.2.1.61
   (R)-3-hydroxy-cis-palm-9-eoyl-[acyl-carrier protein] → H2O + Trans-3-cis-9-palmitoleoyl-[acyl-carrier protein]  (cytosol)

45. Enoyl-[acyl-carrier-protein] reductase (NADH) (n-C16:1), EC 1.3.1.9
   H+ + NADH + Trans-3-cis-9-palmitoleoyl-[acyl-carrier protein] → Cis-hexadec-9-enoyl-[acyl-carrier protein] (n-C16:1) + NAD+  (cytosol)
   Genes: WP_077705887.1

46. 3-oxoacyl-[acyl-carrier-protein] synthase (n-C18:1), EC 2.3.1.179
   H+ + Cis-hexadec-9-enoyl-[acyl-carrier protein] (n-C16:1) + Malonyl-[acyl-carrier protein] → 3-oxo-cis-vacc-11-enoyl-[acyl-carrier protein] + Acyl carrier protein + CO2  (cytosol)
   Genes: WP_077702811.1

47. 3-oxoacyl-[acyl-carrier-protein] reductase (n-C18:1), EC 1.1.1.100
   3-oxo-cis-vacc-11-enoyl-[acyl-carrier protein] + H+ + NADPH → (R)-3-hydroxy-cis-vacc-11-enoyl-[acyl-carrier protein] + NADP+  (cytosol)
   Genes: WP_077702815.1 or WP_077703938.1 or WP_077706087.1

48. 3-hydroxyacyl-[acyl-carrier-protein] dehydratase (n-C18:1), EC 4.2.1.61
   (R)-3-hydroxy-cis-vacc-11-enoyl-[acyl-carrier protein] → H2O + Trans-3-cis-11-vacceoyl-[acyl-carrier protein]  (cytosol)

49. Enoyl-[acyl-carrier-protein] reductase (NADH) (n-C18:1), EC 1.3.1.9
   H+ + NADH + Trans-3-cis-11-vacceoyl-[acyl-carrier protein] → NAD+ + Cis-octadec-11-enoyl-[acyl-carrier protein] (n-C18:1)  (cytosol)
   Genes: WP_077705887.1

50. D-alanine-D-alanine ligase (reversible), EC 6.3.2.4
   2 D-Alanine + ATP ⇌ ADP + D-Alanyl-D-alanine + H+ + Phosphate  (cytosol)
   Genes: WP_077706163.1

51. UDP-N-acetylmuramoyl-L-alanyl-D-glutamyl-meso-2,6-diaminopimeloyl-D-alanyl-D-alanine synthetase, EC 6.3.2.10
   D-Alanyl-D-alanine + ATP + UDP-N-acetylmuramoyl-L-alanyl-D-gamma-glutamyl-meso-2,6-diaminopimelate → ADP + H+ + Phosphate + UDP-N-acetylmuramoyl-L-alanyl-D-glutamyl-meso-2,6-diaminopimeloyl-D-alanyl-D-alanine  (cytosol)
   Genes: WP_077704348.1

52. Phospho-N-acetylmuramoyl-pentapeptide-transferase (meso-2,6-diaminopimelate), EC 2.7.8.13
   Undecaprenyl phosphate + UDP-N-acetylmuramoyl-L-alanyl-D-glutamyl-meso-2,6-diaminopimeloyl-D-alanyl-D-alanine → Undecaprenyl-diphospho-N-acetylmuramoyl-L-alanyl-D-glutamyl-meso-2,6-diaminopimeloyl-D-alanyl-D-alanine + UMP  (cytosol)
   Genes: WP_077704346.1

53. UDP-N-acetylglucosamine-N-acetylmuramyl-(pentapeptide)pyrophosphoryl-undecaprenol N-acetylglucosamine transferase, EC 2.4.1.227
   UDP-N-acetyl-D-glucosamine + Undecaprenyl-diphospho-N-acetylmuramoyl-L-alanyl-D-glutamyl-meso-2,6-diaminopimeloyl-D-alanyl-D-alanine → H+ + Undecaprenyl-diphospho-N-acetylmuramoyl-(N-acetylglucosamine)-L-ala-D-glu-meso-2,6-diaminopimeloyl-D-ala-D-ala + UDP  (cytosol)
   Genes: WP_077702990.1 or WP_077705302.1

54. Fatty-acid-CoA ligase (decanoate transport via vectoral Co-A coupling)
   ATP [cytosol] + CoA [cytosol] + Decanoate (n-C10:0) [periplasm] + H+ [periplasm] → AMP [cytosol] + Decanoyl-CoA (n-C10:0CoA) [cytosol] + H+ [cytosol] + Diphosphate [cytosol]
   Genes: WP_077702869.1 or WP_077702870.1 or WP_077703787.1 or WP_077704606.1

55. Fatty-acid-CoA ligase (dodecanoate transport via vectoral Co-A coupling)
   ATP [cytosol] + CoA [cytosol] + Dodecanoate (n-C12:0) [periplasm] + H+ [periplasm] → AMP [cytosol] + Dodecanoyl-CoA (n-C12:0CoA) [cytosol] + H+ [cytosol] + Diphosphate [cytosol]
   Genes: WP_077702869.1 or WP_077702870.1 or WP_077703787.1 or WP_077704606.1

56. Fatty-acid-CoA ligase (tetradecanoate transport via vectoral Co-A coupling)
   ATP [cytosol] + CoA [cytosol] + H+ [periplasm] + Tetradecanoate (n-C14:0) [periplasm] → AMP [cytosol] + H+ [cytosol] + Diphosphate [cytosol] + Tetradecanoyl-CoA (n-C14:0CoA) [cytosol]
   Genes: WP_077702869.1 or WP_077702870.1 or WP_077703787.1 or WP_077704606.1

57. Fatty-acid-CoA thioesterase (tetradecanoate), EC 3.1.2.2
   H2O + Tetradecanoyl-CoA (n-C14:0CoA) → CoA + H+ + Tetradecanoate (n-C14:0)  (cytosol)
   Genes: WP_077702319.1

58. Fatty-acid-CoA ligase (tetradecenoate transport via vectoral Co-A coupling)
   ATP [cytosol] + CoA [cytosol] + H+ [periplasm] + Tetradecenoate (n-C14:1) [periplasm] → AMP [cytosol] + H+ [cytosol] + Diphosphate [cytosol] + Tetradecenoyl-CoA (n-C14:1CoA) [cytosol]
   Genes: WP_077702869.1 or WP_077702870.1 or WP_077703787.1 or WP_077704606.1

59. Fatty-acid-CoA ligase (hexadecanoate transport via vectoral Co-A coupling)
   ATP [cytosol] + CoA [cytosol] + H+ [periplasm] + Hexadecanoate (n-C16:0) [periplasm] → AMP [cytosol] + H+ [cytosol] + Palmitoyl-CoA (n-C16:0CoA) [cytosol] + Diphosphate [cytosol]
   Genes: WP_077702869.1 or WP_077702870.1 or WP_077703787.1 or WP_077704606.1

60. Fatty-acid-CoA thioesterase (hexadecanoate), EC 3.1.2.22
   H2O + Palmitoyl-CoA (n-C16:0CoA) → CoA + H+ + Hexadecanoate (n-C16:0)  (cytosol)
   Genes: WP_077702319.1

61. Fatty-acid-CoA ligase (hexadecenoate transport via vectoral Co-A coupling)
   ATP [cytosol] + CoA [cytosol] + H+ [periplasm] + Hexadecenoate (n-C16:1) [periplasm] → AMP [cytosol] + H+ [cytosol] + Hexadecenoyl-CoA (n-C16:1CoA) [cytosol] + Diphosphate [cytosol]
   Genes: WP_077702869.1 or WP_077702870.1 or WP_077703787.1 or WP_077704606.1

62. Fatty-acid-CoA thioesterase (hexadecenoate)
   H2O + Hexadecenoyl-CoA (n-C16:1CoA) → CoA + H+ + Hexadecenoate (n-C16:1)  (cytosol)
   Genes: WP_077702319.1

63. Fatty-acid-CoA ligase (octadecanoate transport via vectoral Co-A coupling)
   ATP [cytosol] + CoA [cytosol] + H+ [periplasm] + Octadecanoate (n-C18:0) [periplasm] → AMP [cytosol] + H+ [cytosol] + Diphosphate [cytosol] + Stearoyl-CoA (n-C18:0CoA) [cytosol]
   Genes: WP_077702869.1 or WP_077702870.1 or WP_077703787.1 or WP_077704606.1

64. Fatty-acid-CoA ligase (octadecenoate transport via vectoral Co-A coupling)
   ATP [cytosol] + CoA [cytosol] + H+ [periplasm] + Octadecenoate (n-C18:1) [periplasm] → AMP [cytosol] + H+ [cytosol] + Octadecenoyl-CoA (n-C18:1CoA) [cytosol] + Diphosphate [cytosol]
   Genes: WP_077702869.1 or WP_077702870.1 or WP_077703787.1 or WP_077704606.1

65. Fatty-acid-CoA ligase (hexanoate transport via vectoral Co-A coupling)
   ATP [cytosol] + CoA [cytosol] + H+ [periplasm] + Hexanoate (n-C6:0) [periplasm] → AMP [cytosol] + H+ [cytosol] + Hexanoyl-CoA (n-C6:0CoA) [cytosol] + Diphosphate [cytosol]
   Genes: WP_077702869.1 or WP_077702870.1 or WP_077703787.1 or WP_077704606.1

66. Fatty-acid-CoA ligase (octanoate transport via vectoral Co-A coupling)
   ATP [cytosol] + CoA [cytosol] + H+ [periplasm] + Octanoate (n-C8:0) [periplasm] → AMP [cytosol] + H+ [cytosol] + Octanoyl-CoA (n-C8:0CoA) [cytosol] + Diphosphate [cytosol]
   Genes: WP_077702869.1 or WP_077702870.1 or WP_077703787.1 or WP_077704606.1

67. Glucosamine-1-phosphate N-acetyltransferase, EC 2.3.1.157
   Acetyl-CoA + D-Glucosamine 1-phosphate → N-Acetyl-D-glucosamine 1-phosphate + CoA + H+  (cytosol)
   Genes: WP_077701789.1 or WP_077702207.1 or WP_077706189.1

68. UDP-N-acetylglucosamine diphosphorylase, EC 2.7.7.23
   N-Acetyl-D-glucosamine 1-phosphate + H+ + UTP → Diphosphate + UDP-N-acetyl-D-glucosamine  (cytosol)
   Genes: WP_077701789.1 or WP_077702207.1 or WP_077706189.1

69. UDP-N-acetylglucosamine 1-carboxyvinyltransferase, EC 2.5.1.7
   Phosphoenolpyruvate + UDP-N-acetyl-D-glucosamine → Phosphate + UDP-N-acetyl-3-O-(1-carboxyvinyl)-D-glucosamine  (cytosol)
   Genes: WP_077706405.1 or WP_077706432.1

70. UDP-N-acetylenolpyruvoylglucosamine reductase, EC 1.3.1.98
   H+ + NADPH + UDP-N-acetyl-3-O-(1-carboxyvinyl)-D-glucosamine → NADP+ + UDP-N-acetylmuramate  (cytosol)
   Genes: WP_077706128.1

71. UDP-N-acetylmuramoyl-L-alanine synthetase, EC 6.3.2.8
   L-Alanine + ATP + UDP-N-acetylmuramate → ADP + H+ + Phosphate + UDP-N-acetylmuramoyl-L-alanine  (cytosol)
   Genes: WP_077703249.1

72. UDP-N-acetylmuramoyl-L-alanyl-D-glutamate synthetase, EC 6.3.2.9
   ATP + D-Glutamate + UDP-N-acetylmuramoyl-L-alanine → ADP + H+ + Phosphate + UDP-N-acetylmuramoyl-L-alanyl-D-glutamate  (cytosol)
   Genes: WP_077704343.1

73. UDP-N-acetylmuramoyl-L-alanyl-D-glutamyl-meso-2,6-diaminopimelate synthetase, EC 6.3.2.13
   Meso-2,6-Diaminoheptanedioate + ATP + UDP-N-acetylmuramoyl-L-alanyl-D-glutamate → ADP + H+ + Phosphate + UDP-N-acetylmuramoyl-L-alanyl-D-gamma-glutamyl-meso-2,6-diaminopimelate  (cytosol)
   Genes: WP_077706907.1

74. UTP-glucose-1-phosphate uridylyltransferase (irreversible), EC 2.7.7.9
   D-Glucose 1-phosphate + H+ + UTP → Diphosphate + UDPglucose  (cytosol)
   Genes: WP_077706068.1

75. UDPglucose 6-dehydrogenase, EC 1.1.1.22
   H2O + 2 NAD+ + UDPglucose → 3 H+ + 2 NADH + UDP-D-glucuronate  (cytosol)
   Genes: WP_077706058.1 or WP_077706181.1

76. Glutamine-fructose-6-phosphate transaminase, EC 2.6.1.16
   D-Fructose 6-phosphate + L-Glutamine → D-Glucosamine 6-phosphate + L-Glutamate  (cytosol)
   Genes: WP_077706558.1

77. Phosphoglucosamine mutase, EC 5.4.2.10
   D-Glucosamine 1-phosphate ⇌ D-Glucosamine 6-phosphate  (cytosol)
   Genes: WP_077706572.1

78. Glutamate racemase, EC 5.1.1.3
   D-Glutamate ⇌ L-Glutamate  (cytosol)
   Genes: WP_077703407.1

79. Murein D,D-carboxypeptidase (murein5p3p) (periplasm), EC 3.4.16.4
   H2O + Two linked disacharide pentapeptide and tripeptide murein units (uncrosslinked, middle of chain) → D-Alanine + Two linked disacharide tetrapeptide and tripeptide murein units (uncrosslinked, middle of chain)  (extracellular space)
   Genes: WP_077703622.1

80. Myo-inositol 1-phosphatase, EC 3.1.3.25
   H2O + 1D-myo-Inositol 1-phosphate → Myo-Inositol + Phosphate  (cytosol)
   Genes: WP_077704448.1 or WP_077706642.1

81. Murein polymerizing transglycosylase
   2 Undecaprenyl-diphospho-N-acetylmuramoyl-(N-acetylglucosamine)-L-ala-D-glu-meso-2,6-diaminopimeloyl-D-ala-D-ala → 2 H+ + Two linked disacharide pentapeptide murein units (uncrosslinked, middle of chain) + 2 Undecaprenyl diphosphate  (extracellular space)
   Genes: WP_077703692.1

82. Murein crosslinking transpeptidase 1A:(A2pm->D-ala) (periplasm)
   Two linked disacharide pentapeptide murein units (uncrosslinked, middle of chain) → D-Alanine + Two disacharide linked murein units, pentapeptide crosslinked tetrapeptide (A2pm->D-ala) (middle of chain)  (extracellular space)
   Genes: WP_077703692.1

83. Murein D,D-carboxypeptidase (murein5px4p) (periplasm), EC 3.4.16.4
   H2O + Two disacharide linked murein units, pentapeptide crosslinked tetrapeptide (A2pm->D-ala) (middle of chain) → D-Alanine + Two disacharide linked murein units, tetrapeptide corsslinked tetrapeptide (A2pm->D-ala) (middle of chain)  (extracellular space)
   Genes: WP_077703622.1

84. Murein crosslinking transpeptidase 1B:(A2pm->A2pm) (periplasm)
   Two linked disacharide pentapeptide murein units (uncrosslinked, middle of chain) → D-Alanyl-D-alanine + Two disacharide linked murein units, pentapeptide corsslinked tripeptide (A2pm->A2pm) (middle of chain)  (extracellular space)
   Genes: WP_077703692.1

85. Murein D,D-carboxypeptidase (murein5p5p) (periplasm), EC 3.4.16.4
   H2O + Two linked disacharide pentapeptide murein units (uncrosslinked, middle of chain) → D-Alanine + Two linked disacharide pentapeptide and tetrapeptide murein units (uncrosslinked, middle of chain)  (extracellular space)
   Genes: WP_077703622.1

86. Murein D,D-carboxypeptidase (murein5p4p) (periplasm), EC 3.4.16.4
   H2O + Two linked disacharide pentapeptide and tetrapeptide murein units (uncrosslinked, middle of chain) → D-Alanine + Two linked disacharide tetrapeptide murein units (uncrosslinked, middle of chain)  (extracellular space)
   Genes: WP_077703622.1

87. Murein polymerizing transglycosylase 2 (three linked units)
   Two linked disacharide pentapeptide murein units (uncrosslinked, middle of chain) + Undecaprenyl-diphospho-N-acetylmuramoyl-(N-acetylglucosamine)-L-ala-D-glu-meso-2,6-diaminopimeloyl-D-ala-D-ala → H+ + Three linked disacharide pentapeptide murein units (uncrosslinked, middle of chain) + Undecaprenyl diphosphate  (extracellular space)
   Genes: WP_077703692.1

88. Murein crosslinking transpeptidase 1A:(A2pm->D-ala) (periplasm)
   Three linked disacharide pentapeptide murein units (uncrosslinked, middle of chain) → 2 D-Alanine + Three disacharide linked murein units (pentapeptide crosslinked tetrapeptide (A2pm->D-ala) tetrapeptide corsslinked tetrapeptide (A2pm->D-ala)) (middle of chain)  (extracellular space)
   Genes: WP_077703692.1

89. Murein D,D-carboxypeptidase (murein5px4px4p) (periplasm), EC 3.4.16.4
   H2O + Three disacharide linked murein units (pentapeptide crosslinked tetrapeptide (A2pm->D-ala) tetrapeptide corsslinked tetrapeptide (A2pm->D-ala)) (middle of chain) → D-Alanine + Three disacharide linked murein units (tetrapeptide crosslinked tetrapeptide (A2pm->D-ala) & tetrapeptide corsslinked tetrapeptide (A2pm->D-ala)) (middle of chain)  (extracellular space)
   Genes: WP_077703622.1

90. Undecaprenyl-diphosphatase
   H2O + Undecaprenyl diphosphate → H+ + Phosphate + Undecaprenyl phosphate  (cytosol)
   Genes: WP_077703088.1

91. Undecaprenyl phosphate transport (external to cytoplasm)
   Undecaprenyl phosphate [extracellular space] → Undecaprenyl phosphate [cytosol]